Phosphatidylethanolamine biosynthesis in Vibrio sinensis

Class: Phospholipid metabolism. Proteins placed by automatic annotation (unreviewed entries).

Sub-pathway: phosphatidylethanolamine from CDP-diacylglycerol
Step 2 of 2: phosphatidylserine decarboxylase (EC 4.1.1.65). Genes: psd (DZ860_21630, A0A3A6QUN0)
  a 1,2-diacyl-sn-glycero-3-phospho-L-serine + H(+) = a 1,2-diacyl-sn-glycero-3-phosphoethanolamine + CO2 [RHEA:20828]
